Pathway: Tryptophan metabolism - Glutamicibacter arilaitensis
KEGG pathway aai00380
Organism: Glutamicibacter arilaitensis (Prokaryotes > Bacteria > Actinomycetota > Glutamicibacter)
Genes are placed on KEGG's reference pathway by orthology. The organism may not use every step.
Class: Metabolism > Amino acid metabolism

[Reactions]
  L-Tryptophan => L-Formylkynurenine. L-Tryptophan + Oxygen <=> L-Formylkynurenine (R00678, EC 1.13.11.11). Catalysed by tryptophan 2,3-dioxygenase: kynA (AARI_06140).
  3-Hydroxy-L-kynurenine => 3-Hydroxyanthranilate. 3-Hydroxy-L-kynurenine + H2O <=> 3-Hydroxyanthranilate + L-Alanine (R02668, EC 3.7.1.3). Catalysed by kynureninase: kynU (AARI_02150).
  3-Hydroxyanthranilate => Cinnavalininate. 2 3-Hydroxyanthranilate + 4 Oxygen <=> Cinnavalininate + 2 Superoxide + 2 Hydrogen peroxide + 2 H+ (R02670, EC 1.11.1.21, 1.11.1.6). Catalysed by catalase: AARI_07180, AARI_14710; catalase-peroxidase: AARI_02500.
  Indole-3-acetaldehyde => Indole-3-acetate. Indole-3-acetaldehyde + NAD+ + H2O <=> Indole-3-acetate + NADH + H+ (R02678, EC 1.2.1.3). Catalysed by aldehyde dehydrogenase (NAD+): AARI_00620, AARI_07370.
  (Indol-3-yl)acetamide => Indole-3-acetate. (Indol-3-yl)acetamide + H2O <=> Indole-3-acetate + Ammonia (R03096, EC 3.5.1.4). Catalysed by amidase: AARI_00670.
  L-Formylkynurenine => Formylanthranilate. L-Formylkynurenine + H2O <=> Formylanthranilate + L-Alanine (R03936, EC 3.7.1.3). Catalysed by kynureninase: kynU.
  L-Kynurenine => Anthranilate. L-Kynurenine + H2O <=> Anthranilate + L-Alanine (R00987, EC 3.7.1.3). Catalysed by kynureninase: kynU.
  2-Oxoadipate => Glutaryl-CoA. 2-Oxoadipate + CoA + NAD+ <=> Glutaryl-CoA + CO2 + NADH + H+ (R01933, EC 1.2.1.-). Catalysed by dihydrolipoyl dehydrogenase: lpdA (AARI_20270).
  Glutaryl-CoA => Crotonoyl-CoA. Glutaryl-CoA + Electron-transferring flavoprotein <=> Crotonoyl-CoA + Reduced electron-transferring flavoprotein + CO2 (R02488, EC 1.3.8.6). Catalysed by glutaryl-CoA dehydrogenase: AARI_05890, AARI_22150, AARI_26490.
  Acetoacetyl-CoA => Acetyl-CoA. 2 Acetyl-CoA <=> CoA + Acetoacetyl-CoA (R00238, EC 2.3.1.9). Catalysed by acetyl-CoA C-acetyltransferase: AARI_16140, AARI_18750, AARI_28500.
  5-Hydroxyindoleacetaldehyde => 5-Hydroxyindoleacetate. 5-Hydroxyindoleacetaldehyde + NAD+ + H2O <=> 5-Hydroxyindoleacetate + H+ + NADH (R04903, EC 1.2.1.3). Catalysed by aldehyde dehydrogenase (NAD+): AARI_00620, AARI_07370.
